AGORA2 Corynebacterium efficiens YS 314: Drug metabolism (part 1 of 2)
Organism: Corynebacterium efficiens YS 314
172 reactions and 4 genes.

1. 1-hydroxy S-ibuprofen beta-glucuronidase (1HIBUP_S_GLCAASE)
   1-hydroxy S-ibuprofen-glucuronide + H2O => 1-hydroxy S-ibuprofen + D-glucuronate + H+  (cytosol)
   Genes: 196164.1.621_56.peg or 196164.1.622_56.peg

2. 1-OH-midazolam-glucuronide beta-glucuronidase (1HMDGLUC_GLCAASE)
   1-OH-midazolam-glucuronide + H2O => 1-OH-midazolam + D-glucuronate  (cytosol)
   Genes: 196164.1.621_56.peg or 196164.1.622_56.peg

3. 2-hydroxy-atorvastatin-acyl-glucuronide beta-glucuronidase (2HATVACIDGLUC_GLCAASE)
   2-hydroxy-atorvastatin-acyl-glucuronide + H2O => 2-hydroxy-atorvastatin-acid / ortho-hydroxy-atorvastatin acid + D-glucuronate + H+  (cytosol)
   Genes: 196164.1.621_56.peg or 196164.1.622_56.peg

4. 2-hydroxy-atorvastatin-lactone-glucuronide beta-glucuronidase (2HATVLACGLUC_GLCAASE)
   2-hydroxy-atorvastatin-lactone-glucuronide + H2O => 2-hydroxy-atorvastatin-lactone / ortho-hydroxy-atorvastatin lactone + D-glucuronate  (cytosol)
   Genes: 196164.1.621_56.peg or 196164.1.622_56.peg

5. 2-hydroxy-S-ibuprofen beta-glucuronidase (2HIBUP_S_GLCAASE)
   2-hydroxy S-ibuprofen-glucuronide + H2O => 2-hydroxy-S-ibuprofen + D-glucuronate + H+  (cytosol)
   Genes: 196164.1.621_56.peg or 196164.1.622_56.peg

6. 2-Hydroxy Carbamazepine Glucuronide beta-glucuronidase (2OH_CBZ_GLC_GLCAASE)
   2-Hydroxy Carbamazepine Glucuronide + H2O => 2-Hydroxycarbamazepine + D-glucuronate  (cytosol)
   Genes: 196164.1.621_56.peg or 196164.1.622_56.peg

7. 2-Hydroxymetronidazole Glucuronide beta-glucuronidase (2OH_MTZ_GLC_GLCAASE)
   2-Hydroxymetronidazole Glucuronide + H2O => 2-Hydroxymetronidazole + D-glucuronate  (cytosol)
   Genes: 196164.1.621_56.peg or 196164.1.622_56.peg

8. 3-hydroxy S-ibuprofen beta-glucuronidase (3HIBUP_S_GLCAASE)
   3-hydroxy S-ibuprofen-glucuronide + H2O => 3-hydroxy S-ibuprofen + D-glucuronate + H+  (cytosol)
   Genes: 196164.1.621_56.peg or 196164.1.622_56.peg

9. 3-Hydroxy Carbamazepine Glucuronide beta-glucuronidase (3OH_CBZ_GLC_GLCAASE)
   3-Hydroxy Carbamazepine Glucuronide + H2O => 3-Hydroxycarbamazepine + D-glucuronate  (cytosol)
   Genes: 196164.1.621_56.peg or 196164.1.622_56.peg

10. 3-Hydroxydesloratadine Glucuronide beta-glucuronidase (3OH_DLOR_GLC_GLCAASE)
   3-Hydroxydesloratadine Glucuronide + H2O => 3-Hydroxydesloratadine + D-glucuronate  (cytosol)
   Genes: 196164.1.621_56.peg or 196164.1.622_56.peg

11. 3-Hydroxy N-Desethylamiodarone Glucuronide (3-Hydroxy_MDEA_Glc) (M15) beta-glucuronidase (3OH_MDEA_GLC_GLCAASE)
   3-Hydroxy N-Desethylamiodarone Glucuronide (3-Hydroxy_MDEA_Glc) (M15) + H2O => 3-Hydroxy N-Desethylamiodarone (3-Hydroxy_MDEA) (M8) + D-glucuronate  (cytosol)
   Genes: 196164.1.621_56.peg or 196164.1.622_56.peg

12. 3-Hydroxymorphinan O-Glucuronide beta-glucuronidase (3OH_MXN_GLC_GLCAASE)
   3-Hydroxymorphinan O-Glucuronide + H2O => 3-Hydroxymorphinan + D-glucuronate  (cytosol)
   Genes: 196164.1.621_56.peg or 196164.1.622_56.peg

13. 4-Dehydroxytempol 1-O-Glucuronide beta-glucuronidase (4DH_TPNO_1GLC_GLCAASE)
   4-Dehydroxytempol 1-O-Glucuronide + H2O => 4-Dehydroxytempol + D-glucuronate + H+  (cytosol)
   Genes: 196164.1.621_56.peg or 196164.1.622_56.peg

14. 4-OH-midazolam-glucuronide beta-glucuronidase (4HMDGLUC_GLCAASE)
   4-OH-midazolam-glucuronide + H2O => 4-OH-midazolam + D-glucuronate  (cytosol)
   Genes: 196164.1.621_56.peg or 196164.1.622_56.peg

15. 4-Hydroxydiclofenac Glucuronide beta-glucuronidase (4OH_DCF_GLC_GLCAASE)
   4-Hydroxydiclofenac Glucuronide + H2O => 4-Hydroxydiclofenac + D-glucuronate + H+  (cytosol)
   Genes: 196164.1.621_56.peg or 196164.1.622_56.peg

16. 4-Hydroxybenzyl Ketoprofen Glucuronide beta-glucuronidase (4OH_KP_GLC_GLCAASE)
   4-Hydroxybenzyl Ketoprofen Glucuronide + H2O => 4-Hydroxybenzyl Ketoprofen + D-glucuronate + H+  (cytosol)
   Genes: 196164.1.621_56.peg or 196164.1.622_56.peg

17. 4-Hydroxy Levamisole Glucuronide beta-glucuronidase (4OH_LEVOLE_GLC_GLCAASE)
   4-Hydroxy Levamisole Glucuronide + H2O => 4-Hydroxy Levamisole (M1) + D-glucuronate  (cytosol)
   Genes: 196164.1.621_56.peg or 196164.1.622_56.peg

18. 4-Hydroxymethamphetamine Glucuronide beta-glucuronidase (4OH_METH_GLC_GLCAASE)
   4-Hydroxymethamphetamine Glucuronide + H2O => 4-Hydroxymethamphetamine + D-glucuronate + H+  (cytosol)
   Genes: 196164.1.621_56.peg or 196164.1.622_56.peg

19. 4-Hydroxypropranolol Glucuronide beta-glucuronidase (4OH_PROPL_GLC_GLCAASE)
   4-Hydroxypropranolol Glucuronide + H2O => 4-Hydroxypropanolol + D-glucuronate  (cytosol)
   Genes: 196164.1.621_56.peg or 196164.1.622_56.peg

20. 4-Hydroxy Triazolam Glucuronide beta-glucuronidase (4OH_TRZ_GLC_GLCAASE)
   4-Hydroxy Triazolam Glucuronide + H2O => 4-Hydroxytriazolam + D-glucuronate  (cytosol)
   Genes: 196164.1.621_56.peg or 196164.1.622_56.peg

21. 4-Hydroxyvoriconazole Glucuronide beta-glucuronidase (4OH_VCZ_GLC_GLCAASE)
   4-Hydroxyvoriconazole Glucuronide + H2O => 4-Hydroxyvoriconazole + D-glucuronate + H+  (cytosol)
   Genes: 196164.1.621_56.peg or 196164.1.622_56.peg

22. 5-hydroxy-fluvastatin-glucuronide beta-glucuronidase (5OHFVSGLU_GLCAASE)
   5-hydroxy-fluvastatin-glucuronide + H2O => 5-hydroxy-fluvastatin + D-glucuronate  (cytosol)
   Genes: 196164.1.621_56.peg or 196164.1.622_56.peg

23. 5-Hydroxy-Sulfapyridine-O-Glucuronide beta-glucuronidase (5OH_SULFP_GLC_GLCAASE)
   5-Hydroxy-Sulfapyridine-O-Glucuronide + H2O => 5-Hydroxy-Sulfapyridine + D-glucuronate + H+  (cytosol)
   Genes: 196164.1.621_56.peg or 196164.1.622_56.peg

24. 6-beta-OH-gliclazide-glucuronide beta-glucuronidase (6BHGLZGLC_GLCAASE)
   6-beta-OH-gliclazide-glucuronide + H2O => 6-beta-OH-gliclazide + D-glucuronate  (cytosol)
   Genes: 196164.1.621_56.peg or 196164.1.622_56.peg

25. 6-hydroxy-fluvastatin-glucuronide beta-glucuronidase (6OHFVSGLU_GLCAASE)
   6-hydroxy-fluvastatin-glucuronide + H2O => 6-hydroxy-fluvastatin + D-glucuronate  (cytosol)
   Genes: 196164.1.621_56.peg or 196164.1.622_56.peg

26. 7-beta-OH-gliclazide beta-glucuronidase (7BHGLZ_GLCAASE)
   7-beta-OH-gliclazide-glucuronide + H2O => 7-beta-OH-gliclazide + D-glucuronate  (cytosol)
   Genes: 196164.1.621_56.peg or 196164.1.622_56.peg

27. 7-hydroxy-Efavirenz Glucuronide beta-glucuronidase (7OH_EFV_GLC_GLCAASE)
   7-hydroxy-Efavirenz Glucuronide + H2O => 7-hydroxy-Efavirenz + D-glucuronate + H+  (cytosol)
   Genes: 196164.1.621_56.peg or 196164.1.622_56.peg

28. 8 14-Dihydroxyefavirenz Glucuronide beta-glucuronidase (814DIOH_EFV_GLC_GLCAASE)
   8,14-Dihydroxyefavirenz Glucuronide + H2O => 8,14-Dihydroxyefavirenz + D-glucuronate + H+  (cytosol)
   Genes: 196164.1.621_56.peg or 196164.1.622_56.peg

29. 8-hydroxy-Efavirenz Glucuronide beta-glucuronidase (8OH_EFV_GLC_GLCAASE)
   8-hydroxy-Efavirenz Glucuronide + H2O => 8-hydroxy-Efavirenz + D-glucuronate + H+  (cytosol)
   Genes: 196164.1.621_56.peg or 196164.1.622_56.peg

30. Acetaminophen glucuronide beta-glucuronidase (ACMPGLU_GLCAASE)
   Acetaminophen glucuronide + H2O => acetaminophen/ paracetamol + D-glucuronate  (cytosol)
   Genes: 196164.1.621_56.peg or 196164.1.622_56.peg

31. Acetaminophen Glucuronide beta-glucuronidase (ACMP_GLC_GLCAASE)
   Acetaminophen Glucuronide + H2O => acetaminophen/ paracetamol + D-glucuronate  (cytosol)
   Genes: 196164.1.621_56.peg or 196164.1.622_56.peg

32. Acetyl 4-Aminobenzoylglycine Glucuronide beta-glucuronidase (AC_AMN_B_GLY_GLC_GLCAASE)
   Acetyl 4-Aminobenzoylglycine Glucuronide + H2O => Acetyl 4-Aminobenzoylglycine + D-glucuronate  (cytosol)
   Genes: 196164.1.621_56.peg or 196164.1.622_56.peg

33. Glycerone Phosphate Phosphohydrolase (Fostamatinib) (ALKP_R788e)
   O2 [extracellular space] + R788 (Fostamatinib) [extracellular space] => CO2 [extracellular space] + H+ [cytosol] + phosphate [cytosol] + R406 [extracellular space]
   Genes: 196164.1.2152.peg

34. 4-Hydroxyalprazolam Glucuronide beta-glucuronidase (ALPZ_4OH_GLC_GLCAASE)
   4-Hydroxyalprazolam Glucuronide + H2O => 4-Hydroxyalprazolam + D-glucuronate  (cytosol)
   Genes: 196164.1.621_56.peg or 196164.1.622_56.peg

35. Alpha-Hydroxyalprazolam Glucuronide beta-glucuronidase (ALPZ_AOH_GLC_GLCAASE)
   Alpha-Hydroxyalprazolam Glucuronide + H2O => Alpha-Hydroxyalprazolam + D-glucuronate  (cytosol)
   Genes: 196164.1.621_56.peg or 196164.1.622_56.peg

36. Desmethylalfentanil Glucuronide (AM14 Glucuronide) beta-glucuronidase (AM14_GLC_GLCAASE)
   Desmethylalfentanil Glucuronide (AM14 Glucuronide) + H2O => Desmethylalfentanil (AM14) + D-glucuronate + H+  (cytosol)
   Genes: 196164.1.621_56.peg or 196164.1.622_56.peg

37. AM1c-glucuronide (cyclosporine) beta-glucuronidase (AM1CGLC_GLCAASE)
   AM1c-glucuronide (cyclosporine) + H2O => AM1c (cyclosporine) + D-glucuronate  (cytosol)
   Genes: 196164.1.621_56.peg or 196164.1.622_56.peg

38. N-(4-Hydroxyphenyl)Propanamide Glucuronide (AM5 Glucuronide) beta-glucuronidase (AM5_GLC_GLCAASE)
   N-(4-Hydroxyphenyl)Propanamide Glucuronide (AM5 Glucuronide) + H2O => N-(4-Hydroxyphenyl)Propanamide (AM5) + D-glucuronate + H+  (cytosol)
   Genes: 196164.1.621_56.peg or 196164.1.622_56.peg

39. Desmethylnoralfentanil Glucuronide (AM6 Glucuronide) beta-glucuronidase (AM6_GLC_GLCAASE)
   Desmethylnoralfentanil Glucuronide (AM6 Glucuronide) + H2O => Desmethylnoralfentanil (AM6) + D-glucuronate + H+  (cytosol)
   Genes: 196164.1.621_56.peg or 196164.1.622_56.peg

40. Carboxylamiodarone Glucuronide (M19) beta-glucuronidase (AMIO_C_GLC_GLCAASE)
   Carboxylamiodarone Glucuronide (M19) + H2O => Carboxylamiodarone (M12) + D-glucuronate + H+  (cytosol)
   Genes: 196164.1.621_56.peg or 196164.1.622_56.peg

41. Amiodarone Glucuronide (M16) beta-glucuronidase (AMIO_GLC_GLCAASE)
   Amiodarone Glucuronide (M16) + H2O => Amiodarone + D-glucuronate + H+  (cytosol)
   Genes: 196164.1.621_56.peg or 196164.1.622_56.peg

42. Amantadine M6 Glucuronide beta-glucuronidase (AMNTD_M6_GLC_GLCAASE)
   Amantadine M6 Glucuronide + H2O => Oxidation Product Of M3 M6 + D-glucuronate  (cytosol)
   Genes: 196164.1.621_56.peg or 196164.1.622_56.peg

43. 4-Aminobenzoylglycine Glucuronide beta-glucuronidase (AMN_B_GLY_GLC_GLCAASE)
   4-Aminobenzoylglycine Glucuronide + H2O => 4-Aminobenzoylglycine + D-glucuronate  (cytosol)
   Genes: 196164.1.621_56.peg or 196164.1.622_56.peg

44. atorvastatin-acyl-glucuronide / G2 beta-glucuronidase (ATVACYLGLUC_GLCAASE)
   atorvastatin-acyl-glucuronide / G2 => atorvastatin-lactone + D-glucuronate  (cytosol)
   Genes: 196164.1.621_56.peg or 196164.1.622_56.peg

45. atorvastatin-ether-glucuronide -G1 beta-glucuronidase (ATVETHGLUC_GLCAASE)
   atorvastatin-ether-glucuronide -G1 + 2 H2O => atorvastatin-acid + 2 D-glucuronate  (cytosol)
   Genes: 196164.1.621_56.peg or 196164.1.622_56.peg

46. atorvastatin-lactone-ether-glucuronide / G3 beta-glucuronidase (ATVLACGLUC_GLCAASE)
   atorvastatin-lactone-ether-glucuronide / G3 + H2O => atorvastatin-lactone + D-glucuronate  (cytosol)
   Genes: 196164.1.621_56.peg or 196164.1.622_56.peg

47. Bis-(P-Hydroxy-Phenyl)-Pyridyl-2-Methane Glucuronide beta-glucuronidase (BHPM_GLC_GLCAASE)
   Bis-(P-Hydroxy-Phenyl)-Pyridyl-2-Methane Glucuronide + H2O => (Bis-(P-Hydroxyphenyl)-Pyridyl-2-Methane + D-glucuronate + H+  (cytosol)
   Genes: 196164.1.621_56.peg or 196164.1.622_56.peg

48. BILR M10 beta-glucuronidase (BILR_M10_GLCAASE)
   BILR M10 + H2O => BILR 355 + D-glucuronate + H+  (cytosol)
   Genes: 196164.1.621_56.peg or 196164.1.622_56.peg

49. BILR M12 beta-glucuronidase (BILR_M12_GLCAASE)
   BILR M12 + H2O => BILR M7 + D-glucuronate + H+  (cytosol)
   Genes: 196164.1.621_56.peg or 196164.1.622_56.peg

50. BILR M15 beta-glucuronidase (BILR_M15_GLCAASE)
   BILR M15 + H2O => BILR M14 + D-glucuronate + H+  (cytosol)
   Genes: 196164.1.621_56.peg or 196164.1.622_56.peg

51. BILR M16 beta-glucuronidase (BILR_M16_GLCAASE)
   BILR M16 + H2O => BILR 355 + D-glucuronate + H+  (cytosol)
   Genes: 196164.1.621_56.peg or 196164.1.622_56.peg

52. Bosentan Glucuronide beta-glucuronidase (BSN_GLC_GLCAASE)
   Bosentan Glucuronide + H2O => Bosentan + D-glucuronate + H+  (cytosol)
   Genes: 196164.1.621_56.peg or 196164.1.622_56.peg

53. Benzoic Acid Glucuronide beta-glucuronidase (BZ_GLC_GLCAASE)
   Benzoic Acid Glucuronide + H2O => benzoate + D-glucuronate + H+  (cytosol)
   Genes: 196164.1.621_56.peg or 196164.1.622_56.peg

54. S-carboxy ibuprofen beta-glucuronidase (CARIBUP_S_GLCAASE)
   S-carboxy ibuprofen glucuronide + H2O => S-carboxy ibuprofen + D-glucuronate + H+  (cytosol)
   Genes: 196164.1.621_56.peg or 196164.1.622_56.peg

55. Carbamazepine Glucuronide beta-glucuronidase (CBZ_GLC_GLCAASE)
   Carbamazepine Glucuronide + H2O => Carbamazepine + D-glucuronate  (cytosol)
   Genes: 196164.1.621_56.peg or 196164.1.622_56.peg

56. CD6168 Glucuronide beta-glucuronidase (CD6168_GLC_GLCAASE)
   CD6168 Glucuronide + H2O => CD6168 + D-glucuronate + 2 H+  (cytosol)
   Genes: 196164.1.621_56.peg or 196164.1.622_56.peg

57. Chloramphenicol 3-Glucuronide beta-glucuronidase (CHLPHNCL_GLC_GLCAASE)
   Chloramphenicol 3-Glucuronide + H2O => Chloramphenicol + D-glucuronate  (cytosol)
   Genes: 196164.1.621_56.peg or 196164.1.622_56.peg

58. Carboxycelecoxib Glucuronide beta-glucuronidase (CLCXB_C_GLC_GLCAASE)
   Carboxycelecoxib Glucuronide + H2O => Carboxycelecoxib + D-glucuronate + H+  (cytosol)
   Genes: 196164.1.621_56.peg or 196164.1.622_56.peg

59. Celecoxib Glucuronide beta-glucuronidase (CLCXB_GLC_GLCAASE)
   Celecoxib Glucuronide + H2O => Celecoxib + D-glucuronate  (cytosol)
   Genes: 196164.1.621_56.peg or 196164.1.622_56.peg

60. Clopidogrel Acyl-Beta-D-Glucuronide beta-glucuronidase (CLOBI_GLC_GLCAASE)
   Clopidogrel Acyl-Beta-D-Glucuronide + H2O => Clopidogrel Carboxylic Acid + D-glucuronate  (cytosol)
   Genes: 196164.1.621_56.peg or 196164.1.622_56.peg

61. cerivastatin-M1-glucuronide beta-glucuronidase (CVM1GLUC_GLCAASE)
   cerivastatin-M1-glucuronide + H2O => cerivastatin-M1 + D-glucuronate  (cytosol)
   Genes: 196164.1.621_56.peg or 196164.1.622_56.peg

62. cerivastatin-M23-glucuronide beta-glucuronidase (CVM23GLUC_GLCAASE)
   cerivastatin-M23-glucuronide + H2O => cerivastatin-M23 + D-glucuronate  (cytosol)
   Genes: 196164.1.621_56.peg or 196164.1.622_56.peg

63. Deaminated Amiodarone Glucuronide (M14) beta-glucuronidase (DAA_GLC_GLCAASE)
   Deaminated Amiodarone Glucuronide (M14) + H2O => Deaminated Amiodarone (M5) + D-glucuronate  (cytosol)
   Genes: 196164.1.621_56.peg or 196164.1.622_56.peg

64. Diclofenac Acyl Glucuronide beta-glucuronidase (DCF_GLC_GLCAASE)
   Diclofenac Acyl Glucuronide + H2O => Diclofenac + D-glucuronate + H+  (cytosol)
   Genes: 196164.1.621_56.peg or 196164.1.622_56.peg

65. Di-N-Desethylamiodarone Glucuronide Conjugate (DDEA_Glc) beta-glucuronidase (DDEA_GLC_GLCAASE)
   Di-N-Desethylamiodarone Glucuronide Conjugate (DDEA_Glc) + H2O => Di-N-Desethylamiodarone (DDEA) + D-glucuronate  (cytosol)
   Genes: 196164.1.621_56.peg or 196164.1.622_56.peg

66. Desmethylastemozole Glucuronide beta-glucuronidase (DES_ASTZL_GLC_GLCAASE)
   Desmethylastemozole Glucuronide + H2O => Desmethylastemizole + D-glucuronate  (cytosol)
   Genes: 196164.1.621_56.peg or 196164.1.622_56.peg

67. Digoxin 16-Glucuronide beta-glucuronidase (DIGOXIN_GLC_GLCAASE)
   Digoxin 16-Glucuronide + H2O => Digoxin + D-glucuronate + H+  (cytosol)
   Genes: 196164.1.621_56.peg or 196164.1.622_56.peg

68. Deleobuvir Glucuronide beta-glucuronidase (DLB_GLC_GLCAASE)
   Deleobuvir Glucuronide + H2O => Deleobuvir + D-glucuronate + 2 H+  (cytosol)
   Genes: 196164.1.621_56.peg or 196164.1.622_56.peg

69. Donepezil Metabolite M11 beta-glucuronidase (DNPZ_M11_GLCAASE)
   Donepezil Metabolite M11 + H2O => 6-O-Desmethyldonepezil + D-glucuronate  (cytosol)
   Genes: 196164.1.621_56.peg or 196164.1.622_56.peg

70. Donepezil Metabolite M12 beta-glucuronidase (DNPZ_M12_GLCAASE)
   Donepezil Metabolite M12 + H2O => 5-O-Desmethyl Donepezil + D-glucuronate  (cytosol)
   Genes: 196164.1.621_56.peg or 196164.1.622_56.peg

71. Donepezil Metabolite M13 beta-glucuronidase (DNPZ_M13_GLCAASE)
   Donepezil Metabolite M13 + H2O => Donepezil Metabolite M9 + D-glucuronate  (cytosol)
   Genes: 196164.1.621_56.peg or 196164.1.622_56.peg

72. Donepezil Metabolite M14 beta-glucuronidase (DNPZ_M14_GLCAASE)
   Donepezil Metabolite M14 + H2O => Donepezil Metabolite M9 + D-glucuronate  (cytosol)
   Genes: 196164.1.621_56.peg or 196164.1.622_56.peg

73. Etravarine Dihydroxylated Glucuronide beta-glucuronidase (DOH_ETR_GLC_GLCAASE)
   Etravarine Dihydroxylated Glucuronide + H2O => Etravarine Dihydroxylated (M4, M5, M6) + D-glucuronate + H+  (cytosol)
   Genes: 196164.1.621_56.peg or 196164.1.622_56.peg

74. Dihydroxyvoriconazole Glucuronide beta-glucuronidase (DOH_VCZ_GLC_GLCAASE)
   Dihydroxyvoriconazole Glucuronide + H2O => Dihydroxyvoriconazole + D-glucuronate + H+  (cytosol)
   Genes: 196164.1.621_56.peg or 196164.1.622_56.peg

75. Dextrorphan O-Glucuronide beta-glucuronidase (DXO_GLC_GLCAASE)
   Dextrorphan O-Glucuronide + H2O => Dextrorphan + D-glucuronate + H+  (cytosol)
   Genes: 196164.1.621_56.peg or 196164.1.622_56.peg

76. Efavirenz Glucuronide beta-glucuronidase (EFV_GLC_GLCAASE)
   Efavirenz Glucuronide + H2O => Efavirenz + D-glucuronate + H+  (cytosol)
   Genes: 196164.1.621_56.peg or 196164.1.622_56.peg

77. Eltrombopag Glucuronide (M2) beta-glucuronidase (ELTR_GLC_GLCAASE)
   Eltrombopag Glucuronide (M2) + H2O => Eltrombopag + D-glucuronate + H+  (cytosol)
   Genes: 196164.1.621_56.peg or 196164.1.622_56.peg

78. Eltrombopag M4 (Glucuronide Conjugate) beta-glucuronidase (ELTR_M4_GLCAASE)
   Eltrombopag M4 (Glucuronide Conjugate) + H2O => D-glucuronate + H+ + Sb_Y (Intermediate Of M4)  (cytosol)
   Genes: 196164.1.621_56.peg or 196164.1.622_56.peg

79. Estradiol-17-glucuronide beta-glucuronidase (ESTRADIOLGLC_GLCAASE)
   17beta-estradiol 3-glucosiduronic acid + H2O => Estradiol c + D-glucuronate + H+  (cytosol)
   Genes: 196164.1.621_56.peg or 196164.1.622_56.peg

80. Estriol-16-glucuronide beta-glucuronidase (ESTRIOLGLC_GLCAASE)
   16-Glucuronide-estriol + H2O => Estriol c + D-glucuronate + H+  (cytosol)
   Genes: 196164.1.621_56.peg or 196164.1.622_56.peg

81. Estrone-3-glucuronide beta-glucuronidase (ESTRONEGLC_GLCAASE)
   estrone 3-glucosiduronic acid + H2O => Estrone cytosol + D-glucuronate + H+  (cytosol)
   Genes: 196164.1.621_56.peg or 196164.1.622_56.peg

82. Ezetimibe Glucuronide beta-glucuronidase (EZTMB_GLC_GLCAASE)
   Ezetimibe Glucuronide + H2O => Ezetimibe + D-glucuronate  (cytosol)
   Genes: 196164.1.621_56.peg or 196164.1.622_56.peg

83. Cytosine Deaminase (5-Fluorocytosine) (FCSND)
   5-Fluorocytosine + H2O + H+ => 5-Fluorouracil + Ammonium  (cytosol)
   Genes: 196164.1.947.peg

84. fluvstatin-glucuronide beta-glucuronidase (FVSGLUC_GLCAASE)
   fluvstatin-glucuronide + H2O => fluvastatin + D-glucuronate  (cytosol)
   Genes: 196164.1.621_56.peg or 196164.1.622_56.peg

85. des-isopropyl-dihydro-fluvastatin-tetranor-glucuronide beta-glucuronidase (FVSTETGLU_GLCAASE)
   des-isopropyl-dihydro-fluvastatin-tetranor-glucuronide + H2O => des-isopropyl-dihydro-fluvastatin-tetranor + D-glucuronate  (cytosol)
   Genes: 196164.1.621_56.peg or 196164.1.622_56.peg

86. Galantamine Glucuronide beta-glucuronidase (GLTMN_GLC_GLCAASE)
   Galantamine Glucuronide + H2O => D-glucuronate + Galantamine  (cytosol)
   Genes: 196164.1.621_56.peg or 196164.1.622_56.peg

87. Gemfibrozil 1-O-Beta-Glucuronide beta-glucuronidase (GMFL_GLC_GLCAASE)
   Gemfibrozil 1-O-Beta-Glucuronide + H2O => D-glucuronate + Gemfibrozil + H+  (cytosol)
   Genes: 196164.1.621_56.peg or 196164.1.622_56.peg